1-deoxy-D-xylulose 5-phosphate biosynthesis in Nitrospira lenta

Class: Metabolic intermediate biosynthesis. Proteins placed by automatic annotation (unreviewed entries).

Sub-pathway: 1-deoxy-D-xylulose 5-phosphate from D-glyceraldehyde 3-phosphate and pyruvate
Step 1 of 1: 1-deoxy-D-xylulose-5-phosphate synthase (EC 2.2.1.7). Genes: dxs (NITLEN_10591, A0A330L194)
  D-glyceraldehyde 3-phosphate + pyruvate + H(+) = 1-deoxy-D-xylulose 5-phosphate + CO2 [RHEA:12605]
